Dimethylallyl diphosphate biosynthesis in Chryseobacterium piscicola

Class: Isoprenoid biosynthesis. Proteins placed by automatic annotation (unreviewed entries).

Other members. Genes: B0A70_02590 (A0A1N7LEL6)
